2-deoxy-D-ribose 1-phosphate degradation in Shewanella canadensis

Class: Carbohydrate degradation. Proteins placed by automatic annotation (unreviewed entries).

Sub-pathway: D-glyceraldehyde 3-phosphate and acetaldehyde from 2-deoxy-alpha-D-ribose 1-phosphate
Step 2 of 2: deoxyribose-phosphate aldolase (EC 4.1.2.4). Genes: deoC (EKG38_18315, A0A431WP80)
  2-deoxy-D-ribose 5-phosphate = D-glyceraldehyde 3-phosphate + acetaldehyde [RHEA:12821]
